Organism: Glossina brevipalpis. Proteins placed by automatic annotation (unreviewed entries).

Member: leukotriene-A4 hydrolase (EC 3.3.2.6). Genes: GBRI036616 (A0A1A9WXV6), GBRI036628 (A0A1A9WXW0)
  leukotriene A4 + H2O = leukotriene B4 [RHEA:22324]

Pathway: leukotriene B4 biosynthesis (lipid metabolism) in Glossina brevipalpis.
